Methionine biosynthesis in Caldisericum exile AZM16c01

Genome GCF_000284335.1 (Other_Bacteria); 2 of 10 orthologous groups present.

- ThrA, Homoserine dehydrogenase (COG0460; EC 1.1.1.3): CSE_RS02475 (WP_014453067.1, 792 aa)
  (1) L-homoserine + NAD(+) = L-aspartate 4-semialdehyde + NADH + H(+). (2) L-homoserine + NADP(+) = L-aspartate 4-semialdehyde + NADPH + H(+)
- MetK, S-adenosylmethionine synthetase (COG0192; EC 2.5.1.6): CSE_RS05065 (WP_014453570.1, 395 aa)
  L-methionine + ATP + H2O = S-adenosyl-L-methionine + phosphate + diphosphate
Not found in this genome: MetA (COG1897), MetC (COG0626), MET2 (COG2021), MET17 (COG2873), MetE (COG0620), MetH1 (COG0646), MetH2 (COG1410), MetK2 (COG1812)
